1,4-dihydroxy-2-naphthoate biosynthesis in Spirosoma fluviale

Class: Quinol/quinone metabolism. Proteins placed by automatic annotation (unreviewed entries).

Sub-pathway: 1,4-dihydroxy-2-naphthoate from chorismate
Step 2 of 7: 2-succinyl-5-enolpyruvyl-6-hydroxy-3-cyclohexene-1-carboxylic-acid synthase (EC 2.2.1.9). Genes: menD (SAMN06269250_1964, A0A286FFD2)
  isochorismate + 2-oxoglutarate + H(+) = 5-enolpyruvoyl-6-hydroxy-2-succinyl-cyclohex-3-ene-1-carboxylate + CO2 [RHEA:25593]
Step 6 of 7: 1,4-dihydroxy-2-naphthoyl-CoA synthase (EC 4.1.3.36). Genes: menB (SAMN06269250_1802, A0A286FE01)
  2-succinylbenzoyl-CoA + H(+) = 1,4-dihydroxy-2-naphthoyl-CoA + H2O [RHEA:26562]
